Urea cycle in Salicibibacter cibi

Class: Nitrogen metabolism. Proteins placed by automatic annotation (unreviewed entries).

Sub-pathway: L-ornithine and urea from L-arginine
Step 1 of 1: arginase (EC 3.5.3.1). Genes: rocF (HUG20_07435, A0A7T6ZE78)
  L-arginine + H2O = urea + L-ornithine [RHEA:20569]
